Terpenoid biosynthesis in Endocarpon pusillum

Class: Secondary metabolite biosynthesis. Proteins placed by automatic annotation (unreviewed entries).

Member: 4-hydroxybenzoate polyprenyltransferase (EC 2.5.1.39). Genes: GJ744_009774 (A0A8H7AQA3)
  an all-trans-polyprenyl diphosphate + 4-hydroxybenzoate = a 4-hydroxy-3-(all-trans-polyprenyl)benzoate + diphosphate [RHEA:44504]
